Organism: Poriferisphaera corsica KS4, genome GCF_007747445.1 (Planctomycetota); 6 of 8 orthologous groups of one pathway present.

- PlsC, 1-acyl-sn-glycerol-3-phosphate acyltransferase (COG0204; EC 2.3.1.51): KS4_RS07480 (WP_200761681.1, 643 aa), KS4_RS07740 (WP_145076743.1, 230 aa)
  a 1-acyl-sn-glycero-3-phosphate + an acyl-CoA = a 1,2-diacyl-sn-glycero-3-phosphate + CoA
- CdsA, CDP-diglyceride synthetase (COG0575; EC 2.7.7.41): KS4_RS13075 (WP_145078895.1, 315 aa)
  a 1,2-diacyl-sn-glycero-3-phosphate + CTP + H(+) = a CDP-1,2-diacyl-sn-glycerol + diphosphate
- Cls, Phosphatidylserine/phosphatidylglycerophosphate/cardiolipin synthase (COG1502; EC 2.7.8.8): KS4_RS12125 (WP_200761214.1, 234 aa), KS4_RS15060 (WP_145079985.1, 488 aa)
  a CDP-1,2-diacyl-sn-glycerol + L-serine = a 1,2-diacyl-sn-glycero-3-phospho-L-serine + CMP + H(+)
- Psd, Phosphatidylserine decarboxylase (COG0688; EC 4.1.1.65): KS4_RS09730 (WP_200761130.1, 246 aa)
  a 1,2-diacyl-sn-glycero-3-phospho-L-serine + H(+) = a 1,2-diacyl-sn-glycero-3-phosphoethanolamine + CO2
- PgsA, Phosphatidylglycerophosphate synthase (COG0558; EC 2.7.8.5): KS4_RS10250 (WP_200761150.1, 211 aa)
  a CDP-1,2-diacyl-sn-glycerol + sn-glycerol 3-phosphate = a 1,2-diacyl-sn-glycero-3-phospho-(1'-sn-glycero-3'-phosphate) + CMP + H(+)
- PgpB, Membrane-associated phospholipid phosphatase (COG0671; EC 3.1.3.27): KS4_RS13095 (WP_145078903.1, 286 aa)
  a 1,2-diacyl-sn-glycero-3-phospho-(1'-sn-glycero-3'-phosphate) + H2O = a 1,2-diacyl-sn-glycero-3-phospho-(1'-sn-glycerol) + phosphate
Not found in this genome: PlsB (COG2937), PgpA (COG1267)

Pathway or system: Phospholipid biosynthesis.
